IMP biosynthesis via salvage pathway in Arthrobacter crystallopoietes BAB-32

Class: Purine metabolism. Proteins placed by automatic annotation (unreviewed entries).

Sub-pathway: IMP from hypoxanthine
Step 1 of 1: hypoxanthine phosphoribosyltransferase (EC 2.4.2.8). Genes: D477_010921 (N1V298)
  IMP + diphosphate = hypoxanthine + 5-phospho-alpha-D-ribose 1-diphosphate [RHEA:17973]
  GMP + diphosphate = guanine + 5-phospho-alpha-D-ribose 1-diphosphate [RHEA:25424]
